L-isoleucine biosynthesis in Clostridium oryzae

Class: Amino-acid biosynthesis. Proteins placed by automatic annotation (unreviewed entries).

Sub-pathway: 2-oxobutanoate from pyruvate
Step 1 of 3: (R)-citramalate synthase (EC 2.3.3.21). Genes: leuA_3 (CLORY_24320, A0A1V4IN39)
  pyruvate + acetyl-CoA + H2O = (3R)-citramalate + CoA + H(+) [RHEA:19045]

Sub-pathway: L-isoleucine from 2-oxobutanoate
Step 1 of 4: acetolactate synthase (EC 2.2.1.6). Genes: ilvB_2 (CLORY_28380, A0A1V4IKC5), ilvB_1 (CLORY_23660, A0A1V4IN48), ilvN (CLORY_23650, A0A1V4INH9)
  2 pyruvate + H(+) = (2S)-2-acetolactate + CO2 [RHEA:25249]
Step 2 of 4: ketol-acid reductoisomerase (NADP(+)) (EC 1.1.1.86); ketol-acid reductoisomerase [NAD(P)(+)] (EC 1.1.1.383). Genes: ilvC (CLORY_28370, A0A1V4IKW8)
  (2R)-2,3-dihydroxy-3-methylbutanoate + NADP(+) = (2S)-2-acetolactate + NADPH + H(+) [RHEA:22068]
  (2R,3R)-2,3-dihydroxy-3-methylpentanoate + NADP(+) = (S)-2-ethyl-2-hydroxy-3-oxobutanoate + NADPH + H(+) [RHEA:13493]
Step 3 of 4: dihydroxy-acid dehydratase (EC 4.2.1.9). Genes: ilvD_1 (CLORY_19740, A0A1V4IQ34)
  (2R,3R)-2,3-dihydroxy-3-methylpentanoate = (S)-3-methyl-2-oxopentanoate + H2O [RHEA:27694]
  (2R)-2,3-dihydroxy-3-methylbutanoate = 3-methyl-2-oxobutanoate + H2O [RHEA:24809]
Step 4 of 4: branched-chain-amino-acid transaminase (EC 2.6.1.42). Genes: ilvE (CLORY_17880, A0A1V4IRB0)
  L-isoleucine + 2-oxoglutarate = (S)-3-methyl-2-oxopentanoate + L-glutamate [RHEA:24801]
  L-valine + 2-oxoglutarate = 3-methyl-2-oxobutanoate + L-glutamate [RHEA:24813]
  L-leucine + 2-oxoglutarate = 4-methyl-2-oxopentanoate + L-glutamate [RHEA:18321]
